Organism: Helianthus annuus
Source: MapMan bin assignment (PLAZA 5.0)

Large ribosomal subunit proteome (104):
HanXRQChr07g0203121, HanXRQChr10g0283591, HanXRQChr10g0284401, HanXRQChr03g0060471, HanXRQChr04g0127451, HanXRQChr09g0268981, HanXRQChr00c0165g0572201, HanXRQChr15g0490891, HanXRQChr11g0352351, HanXRQChr17g0554551, HanXRQChr10g0284421, HanXRQChr11g0326871, HanXRQChr13g0389701, HanXRQChr16g0513961, HanXRQChr12g0369871, HanXRQChr15g0484171, HanXRQCPg0580081, HanXRQChr10g0318161, HanXRQChr10g0284441, HanXRQChr00c0585g0576271, HanXRQChr00c0339g0573821, HanXRQChr14g0450801, HanXRQChr16g0510751, HanXRQChr00c0126g0571811, HanXRQChr09g0247171,
HanXRQChr01g0020181, HanXRQChr03g0088221, HanXRQChr02g0052591, HanXRQChr14g0434851, HanXRQChr10g0318021, HanXRQChr01g0020311, HanXRQChr00c0314g0573541, HanXRQChr00c0593g0576411, HanXRQChr04g0095131, HanXRQChr14g0439821, HanXRQCPg0580221, HanXRQChr10g0289301, HanXRQChr09g0256691, HanXRQChr07g0198851, HanXRQChr10g0318041, HanXRQChr02g0055341, HanXRQChr01g0020291, HanXRQChr00c0496g0575201, HanXRQChr10g0290461, HanXRQChr10g0283611, HanXRQChr03g0073071, HanXRQChr01g0011361, HanXRQChr10g0305801, HanXRQChr00c0368g0574201, HanXRQChr16g0510761,
HanXRQChr05g0136281, HanXRQChr12g0369891, HanXRQChr16g0501501, HanXRQChr02g0041601, HanXRQChr11g0345291, HanXRQChr00c0349g0573971, HanXRQChr00c0572g0575951, HanXRQChr05g0152531, HanXRQChr04g0127471, HanXRQChr13g0413481, HanXRQChr03g0076231, HanXRQChr13g0416611, HanXRQChr00c0557g0575731, HanXRQChr01g0008911, HanXRQChr14g0429531, HanXRQChr00c0394g0574531, HanXRQChr06g0170291, HanXRQChr11g0321111, HanXRQCPg0580381, HanXRQChr11g0321141, HanXRQChr11g0326891, HanXRQChr15g0476311, HanXRQCPg0580201, HanXRQChr10g0318141, HanXRQChr10g0284281,
HanXRQChr04g0094291, HanXRQChr10g0318001, HanXRQChr00c0451g0574831, HanXRQChr02g0044861, HanXRQChr11g0332801, HanXRQChr11g0327011, HanXRQChr04g0095111, HanXRQChr05g0130501, HanXRQChr11g0331601, HanXRQChr13g0409631, HanXRQChr08g0231141, HanXRQChr02g0052571, HanXRQChr05g0152521, HanXRQChr04g0107531, HanXRQChr10g0284301, HanXRQChr11g0326981, HanXRQChr15g0488331, HanXRQChr00c0557g0575791, HanXRQChr04g0116001, HanXRQChr11g0345191, HanXRQChr16g0529021, HanXRQChr12g0357751, HanXRQChr05g0152561, HanXRQChr01g0020201, HanXRQChr11g0321161,
HanXRQChr14g0459431, HanXRQChr00c0593g0576381, HanXRQChr10g0307761, HanXRQCPg0580101

Small ribosomal subunit proteome (140):
HanXRQChr00c0214g0572651, HanXRQChr00c0264g0572881, HanXRQChr00c0272g0573001, HanXRQChr00c0313g0573451, HanXRQChr00c0314g0573531, HanXRQChr00c0336g0573701, HanXRQChr00c0349g0574011, HanXRQChr00c0386g0574431, HanXRQChr00c0392g0574491, HanXRQChr00c0394g0574541, HanXRQChr00c0439g0574751, HanXRQChr00c0496g0575161, HanXRQChr00c0557g0575711, HanXRQChr00c0557g0575741, HanXRQChr00c0593g0576351, HanXRQChr00c0593g0576401, HanXRQChr00c0601g0576521, HanXRQChr00c0690g0576771, HanXRQChr00c0747g0577141, HanXRQChr00c0925g0577901, HanXRQChr01g0004801, HanXRQChr01g0005481, HanXRQChr01g0020141, HanXRQChr01g0020181, HanXRQChr01g0020211,
HanXRQChr01g0020231, HanXRQChr01g0020301, HanXRQChr02g0041471, HanXRQChr02g0041611, HanXRQChr02g0041691, HanXRQChr02g0044851, HanXRQChr02g0044961, HanXRQChr02g0052581, HanXRQChr02g0052621, HanXRQChr02g0059641, HanXRQChr02g0059741, HanXRQChr03g0061321, HanXRQChr04g0094281, HanXRQChr04g0095121, HanXRQChr04g0099341, HanXRQChr04g0123001, HanXRQChr04g0127401, HanXRQChr04g0127451, HanXRQChr04g0127501, HanXRQChr05g0151391, HanXRQChr05g0152001, HanXRQChr05g0152361, HanXRQChr05g0152481, HanXRQChr05g0152581, HanXRQChr05g0154721,
HanXRQChr06g0173571, HanXRQChr06g0180681, HanXRQChr07g0190751, HanXRQChr07g0194891, HanXRQChr07g0198271, HanXRQChr07g0201021, HanXRQChr07g0201051, HanXRQChr08g0207991, HanXRQChr08g0210191, HanXRQChr08g0210251, HanXRQChr08g0210291, HanXRQChr08g0214241, HanXRQChr08g0221201, HanXRQChr09g0253381, HanXRQChr09g0258481, HanXRQChr10g0282451, HanXRQChr10g0282511, HanXRQChr10g0283601, HanXRQChr10g0284291, HanXRQChr10g0284371, HanXRQChr10g0284391, HanXRQChr10g0284421, HanXRQChr10g0289201, HanXRQChr10g0289311, HanXRQChr10g0302621,
HanXRQChr10g0303901, HanXRQChr10g0317941, HanXRQChr10g0318011, HanXRQChr10g0318021, HanXRQChr10g0318051, HanXRQChr10g0318071, HanXRQChr10g0318151, HanXRQChr11g0321191, HanXRQChr11g0326621, HanXRQChr11g0326691, HanXRQChr11g0326731, HanXRQChr11g0326881, HanXRQChr11g0326951, HanXRQChr11g0326971, HanXRQChr11g0327121, HanXRQChr11g0333781, HanXRQChr11g0345201, HanXRQChr11g0345271, HanXRQChr11g0345281, HanXRQChr11g0353951, HanXRQChr12g0360791, HanXRQChr12g0369841, HanXRQChr12g0369861, HanXRQChr12g0369891, HanXRQChr12g0369931,
HanXRQChr12g0376481, HanXRQChr13g0403051, HanXRQChr13g0408121, HanXRQChr13g0413641, HanXRQChr13g0413661, HanXRQChr13g0413711, HanXRQChr13g0413731, HanXRQChr13g0413781, HanXRQChr13g0413861, HanXRQChr13g0413881, HanXRQChr13g0413931, HanXRQChr13g0415481, HanXRQChr13g0416571, HanXRQChr14g0432301, HanXRQChr14g0450701, HanXRQChr14g0460151, HanXRQChr15g0465421, HanXRQChr15g0489691, HanXRQChr16g0519651, HanXRQChr16g0526141, HanXRQChr16g0530781, HanXRQChr17g0534641, HanXRQChr17g0535041, HanXRQChr17g0554561, HanXRQChr17g0560431,
HanXRQChr17g0563441, HanXRQChr17g0569671, HanXRQChr17g0569711, HanXRQChr17g0569761, HanXRQCPg0579811, HanXRQCPg0579911, HanXRQCPg0579941, HanXRQCPg0580091, HanXRQCPg0580171, HanXRQCPg0580191, HanXRQCPg0580221, HanXRQCPg0580281, HanXRQCPg0580331, HanXRQCPg0580441, HanXRQMTg0579431

Proteins (8):
HanXRQChr14g0448791, HanXRQChr04g0118871, HanXRQChr01g0002401, HanXRQChr10g0294191, HanXRQChr12g0385561, HanXRQChr09g0239771, HanXRQChr08g0207721, HanXRQChr04g0105951

MapMan bin: Protein biosynthesis > organelle machinery > plastidial ribosome
Identifier: 17.7.2
Parent bin: Protein biosynthesis > organelle machinery
Child terms with annotated genes: Protein biosynthesis > organelle machinery > plastidial ribosome > large ribosomal subunit proteome (104); Protein biosynthesis > organelle machinery > plastidial ribosome > small ribosomal subunit proteome (140); Protein biosynthesis > organelle machinery > plastidial ribosome > plastidial ribosome-associated proteins (8)
